Fatty acid beta-oxidation in Rhizobium giardinii

Class: Lipid metabolism. Proteins placed by automatic annotation (unreviewed entries).

Member: 3-hydroxyacyl-CoA dehydrogenase (EC 1.1.1.35). Genes: GGD55_000412 (A0A7W8X6K2)
  a (3S)-3-hydroxyacyl-CoA + NAD(+) = a 3-oxoacyl-CoA + NADH + H(+) [RHEA:22432]
